L-methionine biosynthesis via salvage pathway in Streptomyces parvus

Class: Amino-acid biosynthesis. Proteins placed by automatic annotation (unreviewed entries).

Sub-pathway: L-methionine from S-methyl-5-thio-alpha-D-ribose 1-phosphate
Step 1 of 6: S-methyl-5-thioribose-1-phosphate isomerase (EC 5.3.1.23). Genes: mtnA (FY004_28175, A0A5D4IJ53)
  5-(methylsulfanyl)-alpha-D-ribose 1-phosphate = 5-(methylsulfanyl)-D-ribulose 1-phosphate [RHEA:19989]
